Trehalose biosynthesis in Pseudomonas nicosulfuronedens

Class: Glycan biosynthesis. Proteins placed by automatic annotation (unreviewed entries).

Member: alpha,alpha-trehalose-phosphate synthase (UDP-forming) (EC 2.4.1.15). Genes: otsA (FAS41_27190, A0A5R9QNX1)
  D-glucose 6-phosphate + UDP-alpha-D-glucose = alpha,alpha-trehalose 6-phosphate + UDP + H(+) [RHEA:18889]
Member: trehalose-phosphatase (EC 3.1.3.12). Genes: otsB (FAS41_27180, A0A5R9RA20)
  alpha,alpha-trehalose 6-phosphate + H2O = alpha,alpha-trehalose + phosphate [RHEA:23420]
